# Carbohydrate metabolism > oligosaccharide metabolism > raffinose synthase

Organism: Carica papaya
Source: MapMan bin assignment (PLAZA 5.0)

Genes assigned to this bin (1):
- Cpa.g.sc108.53

Identifier: 3.4.2
Parent bin: Carbohydrate metabolism > oligosaccharide metabolism
